# RNA processing > RNA modification > N6-threonylcarbamoylation > threonylcarbamoyl-AMP synthase (SUA5)

Organism: Coffea canephora
Source: MapMan bin assignment (PLAZA 5.0)

Genes assigned to this bin (2):
- Cc01_g11180
- Cc07_g00840

Identifier: 16.5.2.1
Parent bin: RNA processing > RNA modification > N6-threonylcarbamoylation
